Lysine degradation in Williamsia sp. Leaf354
Subsystem of Williamsia_sp__Leaf354_SEED_model (roschlec/phdproject), a genome-scale metabolic model of Williamsia sp. Leaf354. It holds 5 reactions and 23 genes.
The model file names no subsystems; reactions are grouped by the subsystem or pathway that their identifiers have in BiGG, VMH, KEGG or MetaCyc, so a group may be only a fragment of its pathway.

1. 6-Amino-2-oxohexanoate cyclation (rxn02916_c0)
   2-Oxo-6-aminocaproate → H2O + H+ + delta1-Piperideine-2-carboxylate  (cytosol_0)
   Genes: unknown gene

2. Butanoyl-CoA:(acceptor) 2,3-oxidoreductase (rxn00868_c0), EC 1.3.1.44, 1.3.8.1
   NADH + H+ + Crotonyl-CoA → NAD + Butyryl-CoA  (cytosol_0)
   Genes: (fig|1736349.4.peg.3015 or fig|1736349.4.peg.124 or fig|1736349.4.peg.1187) or (fig|1736349.4.peg.476 or fig|1736349.4.peg.396 or fig|1736349.4.peg.3681 or fig|1736349.4.peg.2979 or fig|1736349.4.peg.2264 or fig|1736349.4.peg.1214 or fig|1736349.4.peg.1212 or fig|1736349.4.peg.1727 or fig|1736349.4.peg.1213 or fig|1736349.4.peg.2881 or fig|1736349.4.peg.1375 or fig|1736349.4.peg.348 or fig|1736349.4.peg.1184 or fig|1736349.4.peg.3624 or fig|1736349.4.peg.3928 or fig|1736349.4.peg.96 or fig|1736349.4.peg.438)

3. N2 D 1 carboxylethyl L lysine NADP plus oxidoreductase L lysine forming (rxn00314_c0), EC 1.5.1.16
   H2O + NADP + Lysopine ⇌ NADPH + Pyruvate + L-Lysine + H+  (cytosol_0)
   Genes: fig|1736349.4.peg.3860

4. L lysine carboxy lyase cadaverine forming (rxn00322_c0), EC 4.1.1.18
   L-Lysine + H+ → CO2 + Cadaverine  (cytosol_0)
   Genes: fig|1736349.4.peg.1360

5. lysine racemase (rxn00320_c0), EC 5.1.1.5, 5.1.1.9
   L-Lysine ⇌ D-Lysine  (cytosol_0)
   Genes: fig|1736349.4.peg.56

Genes: fig|1736349.4.peg.1360, fig|1736349.4.peg.3015, fig|1736349.4.peg.124, fig|1736349.4.peg.1187, fig|1736349.4.peg.476, fig|1736349.4.peg.396, fig|1736349.4.peg.3681, fig|1736349.4.peg.2979, fig|1736349.4.peg.2264, fig|1736349.4.peg.1214, fig|1736349.4.peg.1212, fig|1736349.4.peg.1727, fig|1736349.4.peg.1213, fig|1736349.4.peg.2881, fig|1736349.4.peg.1375, fig|1736349.4.peg.348, fig|1736349.4.peg.1184, fig|1736349.4.peg.3624, fig|1736349.4.peg.3928, fig|1736349.4.peg.96, fig|1736349.4.peg.438, fig|1736349.4.peg.56, fig|1736349.4.peg.3860